Aminosugar metabolism in Gabonia massiliensis DSM 100571
Subsystem of AGORA2 Gabonia massiliensis DSM 100571, a genome-scale metabolic model of Gabonia massiliensis DSM 100571, version 2.01. It holds 13 reactions and 16 genes.
Reactions are grouped by the subsystem they have in other AGORA2 strains.

1. N-Acetylneuraminate lyase, EC 4.1.3.3
   N-acetylneuraminate => N-acetyl-D-mannosamine + Pyruvate  (cytoplasm)
   Genes: BN2628_RS00945 or BN2628_RS15355
   Rhea 23299; KEGG R01811; MetaNetX MNXR95296

2. N-Acetylglucosamine 2-Epimerase, EC 5.1.3.8
   N-acetyl-D-glucosamine <=> N-acetyl-D-mannosamine  (cytoplasm)
   Genes: BN2628_RS00940
   KEGG R01207; MetaNetX MNXR95247

3. UDP-N-acetyl-D-glucosamine 2-epimerase (Hydrolysis), EC 3.2.1.183, 5.1.3.14, 5.1.3.7
   H2O + UDP-N-acetyl-alpha-D-glucosamine(2-) <=> N-acetyl-D-mannosamine + H+ + UDP  (cytoplasm)
   Genes: BN2628_RS13795
   KEGG R00414; MetaNetX MNXR105025

4. N-Acetylglucosamine-6-Phosphate Deacetylase, EC 3.5.1.25
   N-acetyl-D-glucosamine 6-phosphate(2-) + H2O => Acetate + D-Glucosamine 6-phosphate  (cytoplasm)
   Genes: BN2628_RS15515
   Rhea 22939; KEGG R02059; MetaNetX MNXR95528

5. Glucosamine-6-Phosphate Deaminase, EC 3.5.99.6
   D-Glucosamine 6-phosphate + H2O => D-Fructose 6-phosphate + Ammonium  (cytoplasm)
   Genes: BN2628_RS11075 or BN2628_RS09810 or BN2628_RS15510 or BN2628_RS11080
   Rhea 12175; KEGG R00765; MetaNetX MNXR99905

6. Glutamine-Fructose-6-Phosphate Transaminase, EC 2.6.1.16
   D-Fructose 6-phosphate + L-glutamine => D-Glucosamine 6-phosphate + L-glutamate  (cytoplasm)
   Genes: BN2628_RS02980
   MetaNetX MNXR100107

7. N-acetylgalactosamine-6-phosphate amidohydrolase, EC 3.5.1.25
   N-Acetyl-D-galactosamine 6-phosphate + H2O => Acetate + D-galactosamine-6-phosphate  (cytoplasm)
   Genes: BN2628_RS15515

8. Hexosaminidase, EC 3.2.1.52
   N,N-diacetylchitobiose + H2O <=> 2 N-acetyl-D-glucosamine  (cytoplasm)
   Genes: BN2628_RS15125
   MetaNetX MNXR5635

9. CMP Sialic Acid Synthase, EC 2.7.7.43
   N-acetylneuraminate + CTP => CMP-N-acetyl-beta-neuraminate(2-) + Diphosphate  (cytoplasm)
   Genes: BN2628_RS11200
   MetaNetX MNXR68555

10. UDP-N-Acetylglucosamine Diphosphorylase, EC 2.7.7.23
   N-Acetyl-D-glucosamine 1-phosphate + H+ + UTP => Diphosphate + UDP-N-acetyl-alpha-D-glucosamine(2-)  (cytoplasm)
   MetaNetX MNXR105033

11. UDP-N-acetylglucosamine 2-epimerase, EC 5.1.3.14
   UDP-N-acetyl-alpha-D-glucosamine(2-) <=> UDP-N-acetyl-D-mannosamine  (cytoplasm)
   Genes: BN2628_RS13795
   MetaNetX MNXR55976

12. UDP-N-acetylglucosamine acyltransferase, EC 2.3.1.129
   (R)-3-Hydroxytetradecanoyl-[acyl-carrier protein] + UDP-N-acetyl-alpha-D-glucosamine(2-) <=> acyl carrier protein + UDP-3-O-(3-hydroxytetradecanoyl)-N-acetylglucosamine  (cytoplasm)
   Genes: BN2628_RS13565 or BN2628_RS08755 or BN2628_RS11625
   MetaNetX MNXR38095

13. UDP-N-acetylglucosamine 1-carboxyvinyltransferase (EC 2.5.1.7)
   Phosphoenolpyruvate + UDP-N-acetyl-alpha-D-glucosamine(2-) <=> phosphate + UDP-N-acetyl-3-O-(1-carboxyvinyl)-D-glucosamine  (cytoplasm)
   Genes: BN2628_RS06855
   MetaNetX MNXR55980

Genes: BN2628_RS00940, BN2628_RS00945, BN2628_RS15355, BN2628_RS15515, BN2628_RS15125, BN2628_RS11200, BN2628_RS11075, BN2628_RS09810, BN2628_RS15510, BN2628_RS11080, BN2628_RS02980, BN2628_RS13795, BN2628_RS13565, BN2628_RS08755, BN2628_RS11625, BN2628_RS06855